Menaquinone biosynthesis in Octadecabacter arcticus 238

Genome GCF_000155735.2 (Alphaproteobacteria); 5 of 12 orthologous groups present.

- MenH, 2-succinyl-6-hydroxy-2,4-cyclohexadiene-1-carboxylate synthase (COG0596; EC 4.2.99.20): OA238_RS00630 (WP_245581415.1, 205 aa), OA238_RS02870 (WP_044036177.1, 245 aa), OA238_RS03760 (WP_015494141.1, 251 aa), OA238_RS03775 (WP_015494143.1, 236 aa), OA238_RS04450 (WP_015494256.1, 262 aa), OA238_RS08165 (WP_015494825.1, 153 aa), OA238_RS09355 (WP_015494976.1, 333 aa), OA238_RS10380 (WP_015495126.1, 333 aa), OA238_RS14310 (WP_015495715.1, 307 aa), OA238_RS16235 (WP_015496008.1, 231 aa), OA238_RS16860 (WP_015496098.1, 275 aa), OA238_RS16875 (WP_015496101.1, 255 aa), OA238_RS18285 (WP_044037149.1, 242 aa), OA238_RS21960 (WP_015496905.1, 419 aa), OA238_RS23645 (WP_015497166.1, 303 aa), OA238_RS24600 (WP_044037565.1, 328 aa)
  5-enolpyruvoyl-6-hydroxy-2-succinyl-cyclohex-3-ene-1-carboxylate = (1R,6R)-6-hydroxy-2-succinyl-cyclohexa-2,4-diene-1-carboxylate + pyruvate
- MenE/FadK, O-succinylbenzoic acid-CoA ligase (COG0318; EC 6.2.1.26): OA238_RS06105 (WP_015494511.1, 546 aa), OA238_RS07310 (WP_015494700.1, 536 aa), OA238_RS10875 (WP_245581493.1, 487 aa), OA238_RS13180 (WP_015495544.1, 634 aa), OA238_RS18200 (WP_015496308.1, 539 aa), OA238_RS23055 (WP_275450526.1, 302 aa), OA238_RS23065 (WP_245581378.1, 305 aa), OA238_RS23485 (WP_015497140.1, 392 aa), OA238_RS28395 (WP_044039188.1, 521 aa), OA238_RS29025 (WP_015495577.1, 830 aa)
  2-succinylbenzoate + ATP + CoA = 2-succinylbenzoyl-CoA + AMP + diphosphate
- FadM, 1,4-dihydroxy-2-naphthoyl-CoA hydrolase (COG0824; EC 3.1.2.28): OA238_RS00095 (WP_015493536.1, 195 aa), OA238_RS05405 (WP_044037965.1, 489 aa), OA238_RS12080 (WP_245581509.1, 130 aa), OA238_RS17570 (WP_015496213.1, 129 aa)
  1,4-dihydroxy-2-naphthoyl-CoA + H2O = 1,4-dihydroxy-2-naphthoate + CoA + H(+)
- Add, 6-amino-6-deoxyfutalosine deaminase (COG1816; EC 3.5.4.40): OA238_RS18230 (WP_015496314.1, 328 aa)
  6-amino-6-deoxyfutalosine + H2O + H(+) = futalosine + NH4(+)
- MtnN, Futalosine hydrolase (COG0775; EC 3.2.2.26): OA238_RS26055 (WP_044038833.1, 491 aa)
  futalosine + H2O = dehypoxanthine futalosine + hypoxanthine
Not found in this genome: MenF (COG1169), MenD (COG1165), MenC (COG1441), MenB (COG0447), MenA (COG1575), MqnA (COG1427), MqnD (COG2107)
